A KEGG organism pathway
Organism: Corynebacterium lehmanniae WGS1525
Derived from the reference map by orthology, which does not show that the pathway is active here.
Only part of this genome's gene assignments is listed here.

Reactions:
* Enzyme N6-(dihydrolipoyl)lysine => Enzyme N6-(lipoyl)lysine. Enzyme N6-(dihydrolipoyl)lysine + NAD+ <=> Enzyme N6-(lipoyl)lysine + NADH + H+ (R07618, EC 1.8.1.4). Catalysed by dihydrolipoyl dehydrogenase: lpdA (ACF3NP_09165).

This pathway is Lysine degradation - Corynebacterium lehmanniae WGS1525.
KEGG pathway cleh00310
Class: Metabolism > Amino acid metabolism
